Pathway: Spliceosome - Porcisia hertigi
KEGG pathway phet03040
Organism: Porcisia hertigi (Eukaryotes > Protists > Euglenozoa > Kinetoplasts)
Derived from the reference map by orthology, which does not show that the pathway is active here.
Class: Genetic Information Processing > Transcription

[Genes]
  JKF63_03707 (94289783): heat shock 70kDa protein 1/6/8 [K03283]
  JKF63_03708 (94289784): heat shock 70kDa protein 1/6/8 [K03283]
  JKF63_03709 (94289785): heat shock 70kDa protein 1/6/8 [K03283]
  JKF63_03710 (94289786): heat shock 70kDa protein 1/6/8 [K03283]
  JKF63_03711 (94289787): heat shock 70kDa protein 1/6/8 [K03283]
  JKF63_03712 (94289788): heat shock 70kDa protein 1/6/8 [K03283]
  JKF63_03713 (94289789): heat shock 70kDa protein 1/6/8 [K03283]
  JKF63_03714 (94289790): heat shock 70kDa protein 1/6/8 [K03283]
  JKF63_03715 (94289791): heat shock 70kDa protein 1/6/8 [K03283]
  JKF63_04966 (94291014): pre-mRNA-processing factor 19 [K10599; EC 2.3.2.27]
  JKF63_03376 (94289456): small nuclear ribonucleoprotein B and B' [K11086]
  JKF63_04427 (94290489): small nuclear ribonucleoprotein D1 [K11087]
  JKF63_01951 (94288071): small nuclear ribonucleoprotein D3 [K11088]
  JKF63_02374 (94288479): U2 small nuclear ribonucleoprotein A' [K11092]
  JKF63_02350 (94288456): small nuclear ribonucleoprotein D2 [K11096]
  JKF63_02920 (94289021): small nuclear ribonucleoprotein E [K11097]
  JKF63_01445 (94287569): small nuclear ribonucleoprotein F [K11098]
  JKF63_02433 (94288535): U6 snRNA-associated Sm-like protein LSm4 [K12623]
  JKF63_04031 (94290103): U6 snRNA-associated Sm-like protein LSm7 [K12626]
  JKF63_04678 (94290733): U6 snRNA-associated Sm-like protein LSm8 [K12627]
  JKF63_02783 (94288884): ATP-dependent RNA helicase DDX46/PRP5 [K12811; EC 5.6.2.7]
  JKF63_05144 (94291190): ATP-dependent RNA helicase UAP56/SUB2 [K12812; EC 5.6.2.7]
  JKF63_05588 (94291622): pre-mRNA-splicing factor ATP-dependent RNA helicase DHX38/PRP16 [K12815; EC 5.6.2.6]
  JKF63_04693 (94290748): pre-mRNA-processing factor 17 [K12816]
  JKF63_04412 (94290474): pre-mRNA-splicing factor 18 [K12817]
  JKF63_00283 (94286412): ATP-dependent RNA helicase DHX8/PRP22 [K12818; EC 5.6.2.6]
  JKF63_07913 (94293918): pre-mRNA-processing factor SLU7 [K12819]
  JKF63_01111 (94287237): pre-mRNA-splicing factor ATP-dependent RNA helicase DHX15/PRP43 [K12820; EC 5.6.2.6]
  JKF63_03632 (94289710): ATP-dependent RNA helicase DDX5/DBP2 [K12823; EC 5.6.2.7]
  JKF63_06398 (94292425): ATP-dependent RNA helicase DDX5/DBP2 [K12823; EC 5.6.2.7]
  JKF63_02968 (94289068): splicing factor 3A subunit 3 [K12827]
  JKF63_03686 (94289763): splicing factor 3B subunit 1 [K12828]
  JKF63_02854 (94288955): splicing factor 3B subunit 2 [K12829]
  JKF63_01410 (94287534): splicing factor 3B subunit 5 [K12832]
  JKF63_00307 (94286436): pre-mRNA branch site protein p14 [K12833]
  JKF63_00294 (94286423): PHD finger-like domain-containing protein 5A [K12834]
  JKF63_07709 (94293717): splicing factor U2AF 35 kDa subunit [K12836]
  JKF63_02028 (94288148): U4/U6 small nuclear ribonucleoprotein PRP31 [K12844]
  JKF63_06178 (94292206): U4/U6 small nuclear ribonucleoprotein SNU13 [K12845]
  JKF63_01396 (94287520): pre-mRNA-processing factor 8 [K12856]
  JKF63_04840 (94290889): U5 snRNP protein, DIM1 family [K12859]
  JKF63_05462 (94291497): pre-mRNA-splicing factor CDC5/CEF1 [K12860]
  JKF63_00758 (94286885): pleiotropic regulator 1 [K12862]
  JKF63_04948 (94290996): pre-mRNA-splicing factor SYF1 [K12867]
  JKF63_00705 (94286833): crooked neck [K12869]
  JKF63_06365 (94292392): pre-mRNA-splicing factor ISY1 [K12870]
  JKF63_06827 (94292852): bud site selection protein 31 [K12873]
  JKF63_04103 (94290173): RNA-binding protein 8A [K12876]
  JKF63_03148 (94289246): protein mago nashi [K12877]
  JKF63_02851 (94288952): nuclear cap-binding protein subunit 2 [K12883]
